One subsystem of AGORA2 Fusobacterium gonidiaformans 3 1 5R, a genome-scale metabolic model of Fusobacterium gonidiaformans 3 1 5R, version 2.01: 10 reactions and 7 genes.

reaction | equation | compartment | EC | gene rule | PMID
3,4-Dihydroxy-2-butanone-4-phosphate synthase | D-ribulose 5-phosphate(2-) -> 3,4-dihydroxy-2-butanone 4-phosphate + Formate + proton | cytosol | 4.1.99.12 | 469605.7.1737_6.peg | -
riboflavin synthase | 4-(1-D-Ribitylamino)-5-aminouracil + 3,4-dihydroxy-2-butanone 4-phosphate -> 6,7-Dimethyl-8-(1-D-ribityl)lumazine + 2 Water + hydrogenphosphate | cytosol | 2.5.1.9 | 469605.7.1734_8.peg | -
riboflavin synthase | 2 6,7-Dimethyl-8-(1-D-ribityl)lumazine -> 4-(1-D-Ribitylamino)-5-aminouracil + Riboflavin | cytosol | 2.5.1.9 | 469605.7.1736_10.peg | -
Riboflavin Kinase | ATP + Riboflavin -> ADP + FMN + proton | cytosol | 2.7.1.26 | 469605.7.577_17_19.peg | -
FMN Adenylyltransferase | ATP + FMN + proton -> Flavin adenine dinucleotide oxidized + Diphosphate | cytosol | 2.7.7.2 | 469605.7.577_17_19.peg | -
diaminohydroxyphosphoribosylaminopryrimidine deaminase (25drapp) | 2,5-Diamino-6-(ribosylamino)-4-(3H)-pyrimidinone 5-phosphate + Water + proton -> 5-Amino-6-(5-phosphoribosylamino)uracil + Ammonium | cytosol | 3.5.4.26 | 469605.7.1735_2_5.peg | -
5-amino-6-(5-phosphoribosylamino)uracil reductase | 5-Amino-6-(5-phosphoribosylamino)uracil + proton + Nicotinamide adenine dinucleotide phosphate - reduced -> 5-Amino-6-(5-phosphoribitylamino)uracil + Nicotinamide adenine dinucleotide phosphate | cytosol | 1.1.1.193 | 469605.7.1735_2_5.peg | -
GTP cyclohydrolase II | GTP + 3 Water -> 2,5-Diamino-6-hydroxy-4-(5-phosphoribosylamino)-pyrimidine + Formate + 2 proton + Diphosphate | cytosol | 3.5.4.25 | 469605.7.1737_6.peg | -
diaminohydroxyphosphoribosylaminopyrimidine deaminase | 2,5-Diamino-6-hydroxy-4-(5-phosphoribosylamino)-pyrimidine + Water + proton -> 5-Amino-6-(5-phosphoribosylamino)uracil + Ammonium | cytosol | 3.5.4.26 | 469605.3.peg.1725 | -
GTP diphosphokinase | ATP + GTP -> AMP + Guanosine 3-diphosphate 5-triphosphate + proton | cytosol | 2.7.6.5 | 469605.3.peg.639 | -

Subsystem: Vitamin B2 metabolism